Adenosylcobalamin biosynthesis in Neolewinella xylanilytica

Class: Cofactor biosynthesis. Proteins placed by automatic annotation (unreviewed entries).

Sub-pathway: adenosylcobalamin from cob(II)yrinate a,c-diamide
Step 2 of 7: corrinoid adenosyltransferase (EC 2.5.1.17). Genes: CLV84_1870 (A0A2S6IBQ1)
  2 cob(II)alamin + reduced [electron-transfer flavoprotein] + 2 ATP = 2 adenosylcob(III)alamin + 2 triphosphate + oxidized [electron-transfer flavoprotein] + 3 H(+) [RHEA:28671]
  2 cob(II)yrinate a,c diamide + reduced [electron-transfer flavoprotein] + 2 ATP = 2 adenosylcob(III)yrinate a,c-diamide + 2 triphosphate + oxidized [electron-transfer flavoprotein] + 3 H(+) [RHEA:11528]
